Organism: Anser cygnoides. Proteins placed by automatic annotation (unreviewed entries).

Member: phosphatidate phosphatase (EC 3.1.3.4); diacylglycerol diphosphate phosphatase (EC 3.6.1.75). Genes: ENSACDG00005002465.1 (A0A8B9D7W3)
  a 1,2-diacyl-sn-glycero-3-phosphate + H2O = a 1,2-diacyl-sn-glycerol + phosphate [RHEA:27429]
  a 1,2-diacyl-sn-glycerol 3-diphosphate + H2O = a 1,2-diacyl-sn-glycero-3-phosphate + phosphate + H(+) [RHEA:27449]
  1-(9Z-octadecenoyl)-sn-glycero-3-phosphate + H2O = 1-(9Z-octadecenoyl)-sn-glycerol + phosphate [RHEA:39835]
  1,2-dioctanoyl-sn-glycero-3-diphosphate + H2O = 1,2-dioctanoyl-sn-glycero-3-phosphate + phosphate + H(+) [RHEA:42856]
  1,2-dioctanoyl-sn-glycero-3-phosphate + H2O = 1,2-dioctanoyl-sn-glycerol + phosphate [RHEA:42860]
Member: phosphatidate phosphatase (EC 3.1.3.4); diacylglycerol diphosphate phosphatase (EC 3.6.1.75); 2-lysophosphatidate phosphatase (EC 3.1.3.106). Genes: PLPP1 (A0A8B9DSE1)
  a 1,2-diacyl-sn-glycero-3-phosphate + H2O = a 1,2-diacyl-sn-glycerol + phosphate [RHEA:27429]
  sphing-4-enine 1-phosphate + H2O = sphing-4-enine + phosphate [RHEA:27518]
  an N-acylsphing-4-enine 1-phosphate + H2O = an N-acylsphing-4-enine + phosphate [RHEA:33743]
  (9Z)-octadecenoyl-sn-glycero-3-phosphate + H2O = (9Z-octadecenoyl)-glycerol + phosphate [RHEA:50884]
  a monoacyl-sn-glycero-3-phosphate + H2O = a monoacylglycerol + phosphate [RHEA:46736]
  N-(octanoyl)-sphing-4-enine-1-phosphate + H2O = N-octanoylsphing-4-enine + phosphate [RHEA:62040]
  N-(9Z-octadecenoyl)-ethanolamine phosphate + H2O = N-(9Z-octadecenoyl) ethanolamine + phosphate [RHEA:62160]
  1,2-di-(9Z-octadecenoyl)-sn-glycero-3-phosphate + H2O = 1,2-di-(9Z-octadecenoyl)-sn-glycerol + phosphate [RHEA:43244]
  1,2-dihexadecanoyl-sn-glycero-3-phosphate + H2O = 1,2-dihexadecanoyl-sn-glycerol + phosphate [RHEA:43236]
  1-(9Z-octadecenoyl)-sn-glycero-3-phosphate + H2O = 1-(9Z-octadecenoyl)-sn-glycerol + phosphate [RHEA:39835]
  a 1,2-diacyl-sn-glycerol 3-diphosphate + H2O = a 1,2-diacyl-sn-glycero-3-phosphate + phosphate + H(+) [RHEA:27449]
  1-hexadecanoyl-2-(9Z-octadecenoyl)-sn-glycero-3-phosphate + H2O = 1-hexadecanoyl-2-(9Z-octadecenoyl)-sn-glycerol + phosphate [RHEA:41255]
  a 1-acyl-sn-glycero-3-phosphate + H2O = a 1-acyl-sn-glycerol + phosphate [RHEA:33155]
Member: phosphatidate phosphatase (EC 3.1.3.4); diacylglycerol diphosphate phosphatase (EC 3.6.1.75); 2-lysophosphatidate phosphatase (EC 3.1.3.106). Genes: PLPP1 (A0A8B9DRL4)
  a 1,2-diacyl-sn-glycero-3-phosphate + H2O = a 1,2-diacyl-sn-glycerol + phosphate [RHEA:27429]
  sphing-4-enine 1-phosphate + H2O = sphing-4-enine + phosphate [RHEA:27518]
  N-(octanoyl)-sphing-4-enine-1-phosphate + H2O = N-octanoylsphing-4-enine + phosphate [RHEA:62040]
  1,2-di-(9Z-octadecenoyl)-sn-glycero-3-phosphate + H2O = 1,2-di-(9Z-octadecenoyl)-sn-glycerol + phosphate [RHEA:43244]
  (9Z)-octadecenoyl-sn-glycero-3-phosphate + H2O = (9Z-octadecenoyl)-glycerol + phosphate [RHEA:50884]
  1,2-dihexadecanoyl-sn-glycero-3-phosphate + H2O = 1,2-dihexadecanoyl-sn-glycerol + phosphate [RHEA:43236]
  N-(9Z-octadecenoyl)-ethanolamine phosphate + H2O = N-(9Z-octadecenoyl) ethanolamine + phosphate [RHEA:62160]
  a monoacyl-sn-glycero-3-phosphate + H2O = a monoacylglycerol + phosphate [RHEA:46736]
  an N-acylsphing-4-enine 1-phosphate + H2O = an N-acylsphing-4-enine + phosphate [RHEA:33743]
  a 1,2-diacyl-sn-glycerol 3-diphosphate + H2O = a 1,2-diacyl-sn-glycero-3-phosphate + phosphate + H(+) [RHEA:27449]
  1-(9Z-octadecenoyl)-sn-glycero-3-phosphate + H2O = 1-(9Z-octadecenoyl)-sn-glycerol + phosphate [RHEA:39835]
  a 1-acyl-sn-glycero-3-phosphate + H2O = a 1-acyl-sn-glycerol + phosphate [RHEA:33155]
  1-hexadecanoyl-2-(9Z-octadecenoyl)-sn-glycero-3-phosphate + H2O = 1-hexadecanoyl-2-(9Z-octadecenoyl)-sn-glycerol + phosphate [RHEA:41255]
Member: phosphatidate phosphatase (EC 3.1.3.4); diacylglycerol diphosphate phosphatase (EC 3.6.1.75); 2-lysophosphatidate phosphatase (EC 3.1.3.106). Genes: PLPP1 (A0A8B9DWB0)
  a 1,2-diacyl-sn-glycero-3-phosphate + H2O = a 1,2-diacyl-sn-glycerol + phosphate [RHEA:27429]
  an N-acylsphing-4-enine 1-phosphate + H2O = an N-acylsphing-4-enine + phosphate [RHEA:33743]
  N-(octanoyl)-sphing-4-enine-1-phosphate + H2O = N-octanoylsphing-4-enine + phosphate [RHEA:62040]
  N-(9Z-octadecenoyl)-ethanolamine phosphate + H2O = N-(9Z-octadecenoyl) ethanolamine + phosphate [RHEA:62160]
  1,2-dihexadecanoyl-sn-glycero-3-phosphate + H2O = 1,2-dihexadecanoyl-sn-glycerol + phosphate [RHEA:43236]
  1,2-di-(9Z-octadecenoyl)-sn-glycero-3-phosphate + H2O = 1,2-di-(9Z-octadecenoyl)-sn-glycerol + phosphate [RHEA:43244]
  a monoacyl-sn-glycero-3-phosphate + H2O = a monoacylglycerol + phosphate [RHEA:46736]
  (9Z)-octadecenoyl-sn-glycero-3-phosphate + H2O = (9Z-octadecenoyl)-glycerol + phosphate [RHEA:50884]
  sphing-4-enine 1-phosphate + H2O = sphing-4-enine + phosphate [RHEA:27518]
  1-(9Z-octadecenoyl)-sn-glycero-3-phosphate + H2O = 1-(9Z-octadecenoyl)-sn-glycerol + phosphate [RHEA:39835]
  a 1,2-diacyl-sn-glycerol 3-diphosphate + H2O = a 1,2-diacyl-sn-glycero-3-phosphate + phosphate + H(+) [RHEA:27449]
  1-hexadecanoyl-2-(9Z-octadecenoyl)-sn-glycero-3-phosphate + H2O = 1-hexadecanoyl-2-(9Z-octadecenoyl)-sn-glycerol + phosphate [RHEA:41255]
  a 1-acyl-sn-glycero-3-phosphate + H2O = a 1-acyl-sn-glycerol + phosphate [RHEA:33155]
Member: phosphatidate phosphatase (EC 3.1.3.4); diacylglycerol diphosphate phosphatase (EC 3.6.1.75); 2-lysophosphatidate phosphatase (EC 3.1.3.106). Genes: PLPP1 (A0A8B9DRK4)
  a 1,2-diacyl-sn-glycero-3-phosphate + H2O = a 1,2-diacyl-sn-glycerol + phosphate [RHEA:27429]
  a monoacyl-sn-glycero-3-phosphate + H2O = a monoacylglycerol + phosphate [RHEA:46736]
  an N-acylsphing-4-enine 1-phosphate + H2O = an N-acylsphing-4-enine + phosphate [RHEA:33743]
  1,2-di-(9Z-octadecenoyl)-sn-glycero-3-phosphate + H2O = 1,2-di-(9Z-octadecenoyl)-sn-glycerol + phosphate [RHEA:43244]
  N-(octanoyl)-sphing-4-enine-1-phosphate + H2O = N-octanoylsphing-4-enine + phosphate [RHEA:62040]
  1,2-dihexadecanoyl-sn-glycero-3-phosphate + H2O = 1,2-dihexadecanoyl-sn-glycerol + phosphate [RHEA:43236]
  N-(9Z-octadecenoyl)-ethanolamine phosphate + H2O = N-(9Z-octadecenoyl) ethanolamine + phosphate [RHEA:62160]
  (9Z)-octadecenoyl-sn-glycero-3-phosphate + H2O = (9Z-octadecenoyl)-glycerol + phosphate [RHEA:50884]
  sphing-4-enine 1-phosphate + H2O = sphing-4-enine + phosphate [RHEA:27518]
  1-(9Z-octadecenoyl)-sn-glycero-3-phosphate + H2O = 1-(9Z-octadecenoyl)-sn-glycerol + phosphate [RHEA:39835]
  a 1,2-diacyl-sn-glycerol 3-diphosphate + H2O = a 1,2-diacyl-sn-glycero-3-phosphate + phosphate + H(+) [RHEA:27449]
  a 1-acyl-sn-glycero-3-phosphate + H2O = a 1-acyl-sn-glycerol + phosphate [RHEA:33155]
  1-hexadecanoyl-2-(9Z-octadecenoyl)-sn-glycero-3-phosphate + H2O = 1-hexadecanoyl-2-(9Z-octadecenoyl)-sn-glycerol + phosphate [RHEA:41255]
Member: phosphatidate phosphatase (EC 3.1.3.4); diacylglycerol diphosphate phosphatase (EC 3.6.1.75); 2-lysophosphatidate phosphatase (EC 3.1.3.106). Genes: PLPP1 (A0A8B9DW26)
  a 1,2-diacyl-sn-glycero-3-phosphate + H2O = a 1,2-diacyl-sn-glycerol + phosphate [RHEA:27429]
  (9Z)-octadecenoyl-sn-glycero-3-phosphate + H2O = (9Z-octadecenoyl)-glycerol + phosphate [RHEA:50884]
  an N-acylsphing-4-enine 1-phosphate + H2O = an N-acylsphing-4-enine + phosphate [RHEA:33743]
  sphing-4-enine 1-phosphate + H2O = sphing-4-enine + phosphate [RHEA:27518]
  a monoacyl-sn-glycero-3-phosphate + H2O = a monoacylglycerol + phosphate [RHEA:46736]
  1,2-di-(9Z-octadecenoyl)-sn-glycero-3-phosphate + H2O = 1,2-di-(9Z-octadecenoyl)-sn-glycerol + phosphate [RHEA:43244]
  1,2-dihexadecanoyl-sn-glycero-3-phosphate + H2O = 1,2-dihexadecanoyl-sn-glycerol + phosphate [RHEA:43236]
  N-(9Z-octadecenoyl)-ethanolamine phosphate + H2O = N-(9Z-octadecenoyl) ethanolamine + phosphate [RHEA:62160]
  N-(octanoyl)-sphing-4-enine-1-phosphate + H2O = N-octanoylsphing-4-enine + phosphate [RHEA:62040]
  a 1,2-diacyl-sn-glycerol 3-diphosphate + H2O = a 1,2-diacyl-sn-glycero-3-phosphate + phosphate + H(+) [RHEA:27449]
  1-(9Z-octadecenoyl)-sn-glycero-3-phosphate + H2O = 1-(9Z-octadecenoyl)-sn-glycerol + phosphate [RHEA:39835]
  1-hexadecanoyl-2-(9Z-octadecenoyl)-sn-glycero-3-phosphate + H2O = 1-hexadecanoyl-2-(9Z-octadecenoyl)-sn-glycerol + phosphate [RHEA:41255]
  a 1-acyl-sn-glycero-3-phosphate + H2O = a 1-acyl-sn-glycerol + phosphate [RHEA:33155]
Member: phosphatidate phosphatase (EC 3.1.3.4); diacylglycerol diphosphate phosphatase (EC 3.6.1.75); 2-lysophosphatidate phosphatase (EC 3.1.3.106). Genes: PLPP1 (A0A8B9IIM4)
  a 1,2-diacyl-sn-glycero-3-phosphate + H2O = a 1,2-diacyl-sn-glycerol + phosphate [RHEA:27429]
  N-(octanoyl)-sphing-4-enine-1-phosphate + H2O = N-octanoylsphing-4-enine + phosphate [RHEA:62040]
  sphing-4-enine 1-phosphate + H2O = sphing-4-enine + phosphate [RHEA:27518]
  an N-acylsphing-4-enine 1-phosphate + H2O = an N-acylsphing-4-enine + phosphate [RHEA:33743]
  N-(9Z-octadecenoyl)-ethanolamine phosphate + H2O = N-(9Z-octadecenoyl) ethanolamine + phosphate [RHEA:62160]
  1,2-di-(9Z-octadecenoyl)-sn-glycero-3-phosphate + H2O = 1,2-di-(9Z-octadecenoyl)-sn-glycerol + phosphate [RHEA:43244]
  a monoacyl-sn-glycero-3-phosphate + H2O = a monoacylglycerol + phosphate [RHEA:46736]
  1,2-dihexadecanoyl-sn-glycero-3-phosphate + H2O = 1,2-dihexadecanoyl-sn-glycerol + phosphate [RHEA:43236]
  (9Z)-octadecenoyl-sn-glycero-3-phosphate + H2O = (9Z-octadecenoyl)-glycerol + phosphate [RHEA:50884]
  1-(9Z-octadecenoyl)-sn-glycero-3-phosphate + H2O = 1-(9Z-octadecenoyl)-sn-glycerol + phosphate [RHEA:39835]
  a 1,2-diacyl-sn-glycerol 3-diphosphate + H2O = a 1,2-diacyl-sn-glycero-3-phosphate + phosphate + H(+) [RHEA:27449]
  1-hexadecanoyl-2-(9Z-octadecenoyl)-sn-glycero-3-phosphate + H2O = 1-hexadecanoyl-2-(9Z-octadecenoyl)-sn-glycerol + phosphate [RHEA:41255]
  a 1-acyl-sn-glycero-3-phosphate + H2O = a 1-acyl-sn-glycerol + phosphate [RHEA:33155]
Member: phosphatidate phosphatase (EC 3.1.3.4); diacylglycerol diphosphate phosphatase (EC 3.6.1.75); 2-lysophosphatidate phosphatase (EC 3.1.3.106). Genes: PLPP1 (A0A8B9DW18)
  a 1,2-diacyl-sn-glycero-3-phosphate + H2O = a 1,2-diacyl-sn-glycerol + phosphate [RHEA:27429]
  N-(octanoyl)-sphing-4-enine-1-phosphate + H2O = N-octanoylsphing-4-enine + phosphate [RHEA:62040]
  N-(9Z-octadecenoyl)-ethanolamine phosphate + H2O = N-(9Z-octadecenoyl) ethanolamine + phosphate [RHEA:62160]
  1,2-dihexadecanoyl-sn-glycero-3-phosphate + H2O = 1,2-dihexadecanoyl-sn-glycerol + phosphate [RHEA:43236]
  1,2-di-(9Z-octadecenoyl)-sn-glycero-3-phosphate + H2O = 1,2-di-(9Z-octadecenoyl)-sn-glycerol + phosphate [RHEA:43244]
  an N-acylsphing-4-enine 1-phosphate + H2O = an N-acylsphing-4-enine + phosphate [RHEA:33743]
  a monoacyl-sn-glycero-3-phosphate + H2O = a monoacylglycerol + phosphate [RHEA:46736]
  sphing-4-enine 1-phosphate + H2O = sphing-4-enine + phosphate [RHEA:27518]
  (9Z)-octadecenoyl-sn-glycero-3-phosphate + H2O = (9Z-octadecenoyl)-glycerol + phosphate [RHEA:50884]
  1-(9Z-octadecenoyl)-sn-glycero-3-phosphate + H2O = 1-(9Z-octadecenoyl)-sn-glycerol + phosphate [RHEA:39835]
  a 1,2-diacyl-sn-glycerol 3-diphosphate + H2O = a 1,2-diacyl-sn-glycero-3-phosphate + phosphate + H(+) [RHEA:27449]
  1-hexadecanoyl-2-(9Z-octadecenoyl)-sn-glycero-3-phosphate + H2O = 1-hexadecanoyl-2-(9Z-octadecenoyl)-sn-glycerol + phosphate [RHEA:41255]
  a 1-acyl-sn-glycero-3-phosphate + H2O = a 1-acyl-sn-glycerol + phosphate [RHEA:33155]
Other members. Genes: PLPP5 (A0A8B9DDS5), ENSACDG00005010213.1 (A0A8B9DYZ6), LPCAT2 (A0A8B9ED96)

Pathway: phospholipid metabolism (lipid metabolism) in Anser cygnoides.
